Murein Recycling in Microlunatus soli DSM 21800
Subsystem of EMBL GEMs Microlunatus soli DSM 21800, a genome-scale metabolic model of Microlunatus soli DSM 21800. It holds 27 reactions and 21 genes.
The model file names no subsystems; reactions are grouped by the subsystem or pathway that their identifiers have in BiGG, VMH, KEGG or MetaCyc, so a group may be only a fragment of its pathway.

1. D-alanine-D-alanine dipeptidase, EC 3.4.13.22
   D-Alanyl-D-alanine + H2O → 2 D-Alanine  (cytosol)
   Genes: WP_091525571.1

2. Murein D,D-endopeptidase (murein4px4p) (periplasm)
   H2O + Two disacharide linked murein units, tetrapeptide corsslinked tetrapeptide (A2pm->D-ala) (middle of chain) → Two linked disacharide tetrapeptide murein units (uncrosslinked, middle of chain)  (periplasm)
   Genes: WP_091523949.1 or WP_091524153.1

3. Murein lytic transglycosylase (murein4p4p) (periplasm)
   Two linked disacharide tetrapeptide murein units (uncrosslinked, middle of chain) → 2 N-Acetyl-D-glucosamine(anhydrous)N-Acetylmuramyl-tetrapeptide  (periplasm)

4. N-Acetyl-D-glucosamine(anhydrous)N-Acetylmuramyl-tetrapeptide amidase (periplasm)
   N-Acetyl-D-glucosamine(anhydrous)N-Acetylmuramyl-tetrapeptide + H2O → L-alanine-D-glutamate-meso-2,6-diaminoheptanedioate-D-alanine + N-Acetyl-D-glucosamine(anhydrous)N-Acetylmuramic acid  (periplasm)
   Genes: WP_091526516.1

5. Tetrapeptide (LalaDgluMdapDala) transport via ABC system (periplasm)
   ATP [cytosol] + H2O [cytosol] + L-alanine-D-glutamate-meso-2,6-diaminoheptanedioate-D-alanine [periplasm] → L-alanine-D-glutamate-meso-2,6-diaminoheptanedioate-D-alanine [cytosol] + ADP [cytosol] + H+ [cytosol] + Phosphate [cytosol]
   Genes: WP_091519900.1 and WP_091521359.1 and WP_091521363.1 and WP_091522216.1 and WP_091522617.1

6. Tetrapeptide L,D-carboxypeptidase
   L-alanine-D-glutamate-meso-2,6-diaminoheptanedioate-D-alanine + H2O → L-alanine-D-glutamate-meso-2,6-diaminoheptanedioate + D-Alanine  (cytosol)
   Genes: WP_091522942.1 or WP_091526787.1

7. L-alanyl-gamma-D-glutamyl-meso-diaminopimelate hydrolase
   L-alanine-D-glutamate-meso-2,6-diaminoheptanedioate + H2O → Meso-2,6-Diaminoheptanedioate + L-alanine-D-glutamate  (cytosol)

8. L-alanyl-gamma-glutamate epimerase, EC 5.1.1.20
   L-alanine-D-glutamate ⇌ L-alanine-L-glutamate  (cytosol)
   Genes: WP_091518996.1

9. L-alanyl-gamma-L-glutamate peptidase, EC 3.4.13.18
   L-alanine-L-glutamate + H2O → L-Alanine + L-Glutamate  (cytosol)

10. UDP-N-acetylmuramate:L-alanyl-gamma-D-glutamyl-meso-diaminopimelate ligase
   L-alanine-D-glutamate-meso-2,6-diaminoheptanedioate + ATP + UDP-N-acetylmuramate → ADP + H+ + Phosphate + UDP-N-acetylmuramoyl-L-alanyl-D-gamma-glutamyl-meso-2,6-diaminopimelate  (cytosol)

11. GlcNAc-anhMurNAc tetrapeptide transport in via proton symport (periplasm)
   N-Acetyl-D-glucosamine(anhydrous)N-Acetylmuramyl-tetrapeptide [periplasm] + H+ [periplasm] → N-Acetyl-D-glucosamine(anhydrous)N-Acetylmuramyl-tetrapeptide [cytosol] + H+ [cytosol]

12. N-Acetyl-D-glucosamine(anhydrous)N-Acetylmuramyl-tetrapeptide amidase
   N-Acetyl-D-glucosamine(anhydrous)N-Acetylmuramyl-tetrapeptide + H2O → L-alanine-D-glutamate-meso-2,6-diaminoheptanedioate-D-alanine + N-Acetyl-D-glucosamine(anhydrous)N-Acetylmuramic acid  (cytosol)
   Genes: WP_091526516.1

13. N-Acetyl-D-glucosamine(anhydrous)N-Acetylmuramyl beta -1,4-N-acetylglucosaminidase
   N-Acetyl-D-glucosamine(anhydrous)N-Acetylmuramic acid + H2O → N-Acetyl-D-glucosamine + 1,6-anhydrous-N-Acetylmuramate  (cytosol)
   Genes: WP_091521325.1 or WP_091526782.1

14. N-acetylglucosamine kinase, EC 2.7.1.59
   N-Acetyl-D-glucosamine + ATP → N-Acetyl-D-glucosamine 6-phosphate + ADP + H+  (cytosol)

15. 1,6-anhydrous-N-Acetylmuramate kinase
   1,6-anhydrous-N-Acetylmuramate + ATP + H2O → N-acetylmuramate 6-phosphate + ADP + H+  (cytosol)
   Genes: WP_091522706.1

16. N-Acetyl-D-glucosamine(anhydrous)N-Acetylmuramyl-tetrapeptide L,D-carboxypeptidase
   N-Acetyl-D-glucosamine(anhydrous)N-Acetylmuramyl-tetrapeptide + H2O → D-Alanine + N-Acetyl-D-glucosamine(anhydrous)N-Acetylmuramyl-tripeptide  (cytosol)
   Genes: WP_091522942.1 or WP_091526787.1

17. N-Acetyl-D-glucosamine(anhydrous)N-Acetylmuramyl-tripeptide amidase
   N-Acetyl-D-glucosamine(anhydrous)N-Acetylmuramyl-tripeptide + H2O → L-alanine-D-glutamate-meso-2,6-diaminoheptanedioate + N-Acetyl-D-glucosamine(anhydrous)N-Acetylmuramic acid  (cytosol)
   Genes: WP_091526516.1

18. N-Acetyl-D-glucosamine(anhydrous)N-Acetylmuramyl-tripeptide beta -1,4-N-acetylglucosaminidase
   N-Acetyl-D-glucosamine(anhydrous)N-Acetylmuramyl-tripeptide + H2O → N-Acetyl-D-glucosamine + 1,6-anhydrous-N-Acetylmuramyl-tripeptide  (cytosol)
   Genes: WP_091521325.1 or WP_091526782.1

19. Anhydrous-N-Acetylmuramyl-tripeptide amidase
   1,6-anhydrous-N-Acetylmuramyl-tripeptide + H2O → L-alanine-D-glutamate-meso-2,6-diaminoheptanedioate + 1,6-anhydrous-N-Acetylmuramate  (cytosol)
   Genes: WP_091526516.1

20. N-Acetyl-D-glucosamine(anhydrous)N-Acetylmuramyl-tetrapeptide beta -1,4-N-acetylglucosaminidase
   N-Acetyl-D-glucosamine(anhydrous)N-Acetylmuramyl-tetrapeptide + H2O → N-Acetyl-D-glucosamine + 1,6-anhydrous-N-Acetylmuramyl-tetrapeptide  (cytosol)
   Genes: WP_091521325.1 or WP_091526782.1

21. Anhydrous-N-Acetylmuramyl-tetrapeptide amidase
   1,6-anhydrous-N-Acetylmuramyl-tetrapeptide + H2O → L-alanine-D-glutamate-meso-2,6-diaminoheptanedioate-D-alanine + 1,6-anhydrous-N-Acetylmuramate  (cytosol)
   Genes: WP_091526516.1

22. Anhydrous-N-Acetylmuramyl-tetrapeptide L,D-carboxypeptidase
   1,6-anhydrous-N-Acetylmuramyl-tetrapeptide + H2O → D-Alanine + 1,6-anhydrous-N-Acetylmuramyl-tripeptide  (cytosol)
   Genes: WP_091522942.1 or WP_091526787.1

23. Murein D,D-endopeptidase (murein5px4p) (periplasm)
   H2O + Two disacharide linked murein units, pentapeptide crosslinked tetrapeptide (A2pm->D-ala) (middle of chain) → Two linked disacharide pentapeptide and tetrapeptide murein units (uncrosslinked, middle of chain)  (periplasm)
   Genes: WP_091523949.1 or WP_091524153.1

24. Murein L,D-endopeptidase (murein5px3p) (periplasm)
   H2O + Two disacharide linked murein units, pentapeptide corsslinked tripeptide (A2pm->A2pm) (middle of chain) → Two linked disacharide pentapeptide and tripeptide murein units (uncrosslinked, middle of chain)  (periplasm)
   Genes: WP_091518422.1 or WP_091518426.1 or WP_091527046.1 or WP_091527080.1 or WP_091528122.1

25. Murein lytic transglycosylase (murein4p3p) (periplasm)
   Two linked disacharide tetrapeptide and tripeptide murein units (uncrosslinked, middle of chain) → N-Acetyl-D-glucosamine(anhydrous)N-Acetylmuramyl-tripeptide + N-Acetyl-D-glucosamine(anhydrous)N-Acetylmuramyl-tetrapeptide  (periplasm)

26. N-Acetyl-D-glucosamine(anhydrous)N-Acetylmuramyl-tripeptide amidase (periplasm)
   N-Acetyl-D-glucosamine(anhydrous)N-Acetylmuramyl-tripeptide + H2O → L-alanine-D-glutamate-meso-2,6-diaminoheptanedioate + N-Acetyl-D-glucosamine(anhydrous)N-Acetylmuramic acid  (periplasm)
   Genes: WP_091526516.1

27. Tripeptide (LalaDgluMdap) transport via ABC system (periplasm)
   ATP [cytosol] + H2O [cytosol] + L-alanine-D-glutamate-meso-2,6-diaminoheptanedioate [periplasm] → L-alanine-D-glutamate-meso-2,6-diaminoheptanedioate [cytosol] + ADP [cytosol] + H+ [cytosol] + Phosphate [cytosol]
   Genes: WP_091519900.1 and WP_091521359.1 and WP_091521363.1 and WP_091522216.1 and WP_091531824.1

Genes: WP_091519900.1, WP_091521359.1, WP_091521363.1, WP_091522216.1, WP_091531824.1, WP_091522942.1, WP_091526787.1, WP_091522617.1, WP_091526516.1, WP_091521325.1, WP_091526782.1, WP_091525571.1, WP_091518996.1, WP_091522706.1, WP_091523949.1, WP_091524153.1, WP_091518422.1, WP_091518426.1, WP_091527046.1, WP_091527080.1, WP_091528122.1